L-proline biosynthesis in Spirochaeta lutea

Class: Amino-acid biosynthesis. Proteins placed by automatic annotation (unreviewed entries).

Sub-pathway: L-glutamate 5-semialdehyde from L-glutamate
Step 1 of 2: glutamate 5-kinase (EC 2.7.2.11). Genes: proB (DC28_06705, A0A098QYW2)
  L-glutamate + ATP = L-glutamyl 5-phosphate + ADP [RHEA:14877]
Step 2 of 2: glutamate-5-semialdehyde dehydrogenase (EC 1.2.1.41). Genes: proA (DC28_06710, A0A098R1Y3)
  L-glutamate 5-semialdehyde + phosphate + NADP(+) = L-glutamyl 5-phosphate + NADPH + H(+) [RHEA:19541]

Sub-pathway: L-proline from L-glutamate 5-semialdehyde
Step 1 of 1: pyrroline-5-carboxylate reductase (EC 1.5.1.2). Genes: proC (DC28_05285, A0A098QZ51)
  L-proline + NAD(+) = (S)-1-pyrroline-5-carboxylate + NADH + 2 H(+) [RHEA:14105]
  L-proline + NADP(+) = (S)-1-pyrroline-5-carboxylate + NADPH + 2 H(+) [RHEA:14109]
